# Insulin signaling pathway - Ailuropoda melanoleuca (giant panda)
KEGG pathway aml04910
Organism: Ailuropoda melanoleuca (giant panda) (Eukaryotes > Animals > Mammals > Carnivora)
Derived from the reference map by orthology, which does not show that the pathway is active here.
Class: Organismal Systems > Endocrine system

Insulin binding to its receptor results in the tyrosine phosphorylation of insulin receptor substrates (IRS) by the insulin receptor tyrosine kinase (INSR). This allows association of IRSs with the regulatory subunit of phosphoinositide 3-kinase (PI3K). PI3K activates 3-phosphoinositide-dependent protein kinase 1 (PDK1), which activates Akt, a serine kinase. Akt in turn deactivates glycogen synthase kinase 3 (GSK-3), leading to activation of glycogen synthase (GYS) and thus glycogen synthesis. Activation of Akt also results in the translocation of GLUT4 vesicles from their intracellular pool to the plasma membrane, where they allow uptake of glucose into the cell. Akt also leads to mTOR-mediated activation of protein synthesis by eIF4 and p70S6K. The translocation of GLUT4 protein is also elicited through the CAP/Cbl/TC10 pathway, once Cbl is phosphorylated by INSR. Other signal transduction proteins interact with IRS including GRB2. GRB2 is part of the cascade including SOS, RAS, RAF and MEK that leads to activation of mitogen-activated protein kinase (MAPK) and mitogenic responses in the form of gene transcription. SHC is another substrate of INSR. When tyrosine phosphorylated, SHC associates with GRB2 and can thus activate the RAS/MAPK pathway independently of IRS-1.

Interactions and regulation (reference wiring, genes placed by orthology):
- Key: -> activation, -| inhibition, => induced expression, =| repressed expression, --- binding, -+- dissociation, ..> indirect effect, -/- lost interaction, ... state change.
- SORBS1 --- FLOT1/FLOT2
- RAPGEF1 --- CBL/CBLB
- RAPGEF1 -> RHOQ
- CRKL/CRK -> RHOQ
- EXOC7 --- RHOQ
- EXOC7 ..> SLC2A4
- SLC2A4 is linked to D-Glucose (relation type not given)
- TRIP10 --- RHOQ
- TRIP10 ..> SLC2A4
- SOCS1 group (SOCS1, SOCS2, SOCS3, SOCS4) -| INSR (dephosphorylation)
- INSR -> SH2B2; CBL/CBLB; SHC3 group (SHC3, SHC4, SHC2, SHC1); IRS1 group (IRS1, IRS2, IRS4, 100467269 [IRS3]) (phosphorylation)
- SH2B2 -> CBL/CBLB (inhibition)
- IRS1 group -> GRB2; PIK3CB group (PIK3CB, PIK3CA, PIK3CD, PIK3R3, PIK3R2, PIK3R1)
- PIK3CB group -> PRKCZ/PRKCI; PDPK1; the complex of RPTOR + MTOR via Phosphatidylinositol-3,4,5-trisphosphate
- PRKCZ/PRKCI -> SLC2A4 (indirect effect)
- PRKCZ/PRKCI ..> SREBF1
- SREBF1 -> ACACA/ACACB; FASN; PKLR; HK2 group (HK2, HKDC1, HK3, HK1, GCK) (indirect effect)
- PDPK1 -> AKT1/AKT2/AKT3; RPS6KB2/RPS6KB1 (phosphorylation)
- PDPK1 -> PRKCZ/PRKCI (phosphorylation)
- AKT1/AKT2/AKT3 -> PDE3B; the complex of RPTOR + MTOR (phosphorylation)
- AKT1/AKT2/AKT3 -| FOXO1; GSK3B; BAD; TSC2 (phosphorylation)
- AKT1/AKT2/AKT3 ..> PPP1CA group (PPP1CA, PPP1CB, PPP1CC, PPP1R3D, PPP1R3A, PPP1R3B, PPP1R3C, PPP1R3E, PPP1R3F); SLC2A4
- GSK3B -| GYS2/GYS1 (phosphorylation)
- GYS2/GYS1 -> Starch
- FOXO1 -+- PPARGC1A
- FOXO1 => G6PC2/G6PC1/G6PC3; FBP2/FBP1; PCK2/PCK1
- PPP1CA group -| PHKG1 group (PHKG1, PHKG2, CALM2, CALM3, CALML6, CALML4, CALM1, PHKA2, PHKA1, PHKB, 100484519 [CALM], 100484770 [CALM], 117799706 [CALM]) (dephosphorylation)
- PPP1CA group -> GYS2/GYS1 (dephosphorylation)
- PHKG1 group -> PYGB/PYGM/PYGL (phosphorylation)
- PYGB/PYGM/PYGL -| Starch
- PDE3B -| 3',5'-Cyclic AMP
- 3',5'-Cyclic AMP -> PRKACA group (PRKACA, PRKACB, PRKAR2B, PRKAR1B, PRKAR1A, PRKAR2A)
- PRKACA group -> LIPE (phosphorylation)
- the complex of RPTOR + MTOR -> RPS6KB2/RPS6KB1 (phosphorylation)
- the complex of RPTOR + MTOR -| EIF4EBP1 (phosphorylation)
- EIF4EBP1 -| EIF4E1B/EIF4E/EIF4E2
- RPS6KB2/RPS6KB1 -> RPS6
- GRB2 -> SOS2/SOS1
- SOS2/SOS1 -> HRAS/KRAS/NRAS
- HRAS/KRAS/NRAS -> BRAF/RAF1/ARAF
- BRAF/RAF1/ARAF -> MAP2K1/MAP2K2 (phosphorylation)
- MAP2K1/MAP2K2 -> MAPK1/MAPK3 (phosphorylation)
- MAPK1/MAPK3 -> MKNK2; ELK1 (phosphorylation)
- MKNK2 -> EIF4E1B/EIF4E/EIF4E2 (phosphorylation)
- SHC3 group -> GRB2
- PTPN1 -| INSR; IRS1 group (dephosphorylation)
- INPPL1 -| Phosphatidylinositol-3,4,5-trisphosphate
- INPP5A -| Phosphatidylinositol-3,4,5-trisphosphate
- PRKAA1 group (PRKAA1, PRKAA2, PRKAB1, PRKAB2, PRKAG3, PRKAG1, PRKAG2) -| ACACA/ACACB (phosphorylation)
- INS -> INSR
- MAPK9/MAPK10/MAPK8 -| IRS1 group (phosphorylation)
- IKBKB -| IRS1 group (phosphorylation)
- PTPRF -| INSR; IRS1 group (dephosphorylation)
- PTPRF ..> SHC3 group
- the complex of TSC2 + TSC1 -| RHEB
- RHEB -> the complex of RPTOR + MTOR

Genes:
- PRKAB1 (100463656): 5'-AMP-activated protein kinase subunit beta-1 [K07199]
- PIK3CB (100463775): phosphatidylinositol-4,5-bisphosphate 3-kinase, catalytic subunit beta [K00922; EC 2.7.1.153]
- EIF4E1B (100463829): eukaryotic translation initiation factor 4E type 1B-like [K03259]
- MKNK2 (100463933): MAP kinase-interacting serine/threonine-protein kinase 2-like [K04372; EC 2.7.11.1]
- NRAS (100464196): GTPase NRas-like [K07828]
- PPP1CA (100464499): serine/threonine-protein phosphatase PP1-alpha catalytic subunit-like [K06269; EC 3.1.3.16]
- SOCS4 (100464791): suppressor of cytokine signaling 4-like [K04697]
- RPS6KB2 (100464998): ribosomal protein S6 kinase, 70kDa, polypeptide 2 [K04688; EC 2.7.11.1]
- EIF4E (100465592): eukaryotic translation initiation factor 4E-like [K03259]
- TSC2 (100465690): tuberin-like [K07207]
- MAP2K2 (100465700): dual specificity mitogen-activated protein kinase kinase 2-like [K04369; EC 2.7.12.2]
- AKT1 (100465793): RAC-alpha serine/threonine-protein kinase-like [K04456; EC 2.7.11.1]
- INPP5A (100465896): type I inositol-1 [K01106; EC 3.1.3.56]
- RHEB (100465977): GTPase RhebL1-like [K07208]
- CRKL (100466609): crk-like protein-like [K04438]
- PYGB (100466701): glycogen phosphorylase [K00688; EC 2.4.1.1]
- 100467269: insulin receptor substrate 3 [K17445]
- CRK (100467322): adapter molecule crk-like [K04438]
- PCK2 (100467669): phosphoenolpyruvate carboxykinase 2 (mitochondrial) [K01596; EC 4.1.1.32]
- PIK3R3 (100467916): phosphatidylinositol 3-kinase regulatory subunit gamma-like [K02649]
- SHC3 (100468080): SHC (Src homology 2 domain containing) transforming protein 3 [K06279, K17448]
- PRKAG3 (100468143): 5'-AMP-activated protein kinase subunit gamma-3 isoform X1 [K07200]
- PRKACA (100468252): cAMP-dependent protein kinase catalytic subunit alpha-like [K04345; EC 2.7.11.11]
- FASN (100468470): fatty acid synthase-like [K00665; EC 2.3.1.85]
- PHKA2 (100468646): phosphorylase kinase, alpha 2 (liver) [K07190]
- AKT2 (100468763): v-akt murine thymoma viral oncogene homolog 2 [K04456; EC 2.7.11.1]
- GRB2 (100468916): growth factor receptor-bound protein 2-like [K04364]
- BRAF (100469346): v-raf murine sarcoma viral oncogene homolog B1 [K04365; EC 2.7.11.1]
- PRKACB (100469628): cAMP-dependent protein kinase catalytic subunit beta-like [K04345; EC 2.7.11.11]
- EIF4EBP1 (100469745): eukaryotic translation initiation factor 4E-binding protein 1-like [K07205]
- MAPK1 (100470035): mitogen-activated protein kinase 1-like [K04371; EC 2.7.11.24]
- PRKAA1 (100470115): protein kinase, AMP-activated, alpha 1 catalytic subunit [K07198; EC 2.7.11.31]
- GYS2 (100470220): glycogen synthase 2 (liver) [K00693; EC 2.4.1.11]
- PRKAR2B (100470571): cAMP-dependent protein kinase type II-beta regulatory subunit-like [K04739]
- CBL (100470573): Cbl proto-oncogene, E3 ubiquitin protein ligase [K04707; EC 2.3.2.27]
- PCK1 (100470754): phosphoenolpyruvate carboxykinase [K01596; EC 4.1.1.32]
- HK2 (100470774): hexokinase-2-like [K00844; EC 2.7.1.1]
- SORBS1 (100470895): sorbin and SH3 domain-containing protein 1-like [K06086]
- CALM2 (100470909): calmodulin-like [K02183]
- MTOR (100471122): mechanistic target of rapamycin (serine/threonine kinase) [K07203; EC 2.7.11.1]
- FOXO1 (100471182): LOW QUALITY PROTEIN: forkhead box protein O1 [K07201]
- PPARGC1A (100471439): peroxisome proliferator-activated receptor gamma coactivator 1-alpha [K07202]
- PPP1CB (100471456): serine/threonine-protein phosphatase PP1-beta catalytic subunit-like [K06269; EC 3.1.3.16]
- TSC1 (100471530): tuberous sclerosis 1 [K07206]
- IKBKB (100471679): inhibitor of kappa light polypeptide gene enhancer in B-cells, kinase beta [K07209; EC 2.7.11.10]
- CALM3 (100472122): calmodulin-like [K02183]
- PPP1R3D (100472164): protein phosphatase 1 regulatory subunit 3D [K07189]
- FLOT1 (100472305): flotillin-1 isoform X1 [K07192]
- MAPK3 (100472388): mitogen-activated protein kinase 3-like [K04371; EC 2.7.11.24]
- PYGM (100472664): phosphorylase, glycogen, muscle [K00688; EC 2.4.1.1]
- EXOC7 (100472763): exocyst complex component 7 isoform X2 [K07195]
- PRKAR1B (100472973): protein kinase, cAMP-dependent, regulatory, type I, beta [K04739]
- SLC2A4 (100473294): solute carrier family 2, facilitated glucose transporter member 4 isoform X1 [K07191]
- PDPK1 (100473305): 3-phosphoinositide-dependent protein kinase 1-like [K06276; EC 2.7.11.1]
- PTPRF (100473464): protein tyrosine phosphatase, receptor type, F [K05695; EC 3.1.3.48]
- CBLB (100473515): Cbl proto-oncogene, E3 ubiquitin protein ligase B [K04707, K22517; EC 2.3.2.27, 2.3.2.27]
- HRAS (100473836): GTPase HRas-like [K02833]
- BAD (100473937): bcl2 antagonist of cell death-like [K02158]
- INSR (100473956): insulin receptor [K04527; EC 2.7.10.1]
- PRKAR1A (100473970): cAMP-dependent protein kinase type I-alpha regulatory subunit-like [K04739]
- SOS2 (100474396): son of sevenless homolog 2 (Drosophila) [K03099]
- ACACA (100474573): acetyl-CoA carboxylase 1-like [K11262; EC 6.4.1.2, 6.3.4.14, 2.1.3.15]
- ACACB (100474644): acetyl-CoA carboxylase 2-like [K01946, K11262; EC 6.4.1.2, 6.3.4.14, 2.1.3.15, 6.4.1.2, 6.3.4.14, 2.1.3.15]
- PRKAG1 (100474747): 5'-AMP-activated protein kinase subunit gamma-1 isoform X1 [K07200]
- PKLR (100474752): pyruvate kinase isozymes R/L-like [K12406; EC 2.7.1.40]
- SOCS2 (100474808): suppressor of cytokine signaling 2-like [K04695]
- RPS6 (100475057): ribosomal protein S6 [K02991]
- SHC4 (100475137): SHC (Src homology 2 domain containing) family, member 4 [K06279, K17449]
- PIK3R2 (100475291): phosphatidylinositol 3-kinase regulatory subunit beta-like [K02649]
- PYGL (100475413): glycogen phosphorylase [K00688; EC 2.4.1.1]
- FBP2 (100475474): fructose-1 [K03841; EC 3.1.3.11]
- SOCS3 (100475555): suppressor of cytokine signaling 3-like [K04696]
- TRIP10 (100475595): cdc42-interacting protein 4 isoform X1 [K07196]
- FBP1 (100475720): fructose-1 [K03841; EC 3.1.3.11]
- GCK (100475738): glucokinase (hexokinase 4) [K12407; EC 2.7.1.2]
- PRKAB2 (100475764): 5'-AMP-activated protein kinase subunit beta-2 isoform X2 [K07199]
- G6PC2 (100475867): glucose-6-phosphatase 2-like [K01084; EC 3.1.3.9]
- HKDC1 (100475939): hexokinase domain containing 1 [K00844; EC 2.7.1.1]
- ARAF (100475955): serine/threonine-protein kinase A-Raf-like [K08845; EC 2.7.11.1]
- PPP1CC (100476029): serine/threonine-protein phosphatase PP1-gamma catalytic subunit-like [K06269; EC 3.1.3.16]
- SREBF1 (100476071): sterol regulatory element-binding protein 1 [K07197]
- GYS1 (100476206): glycogen [starch] synthase [K00693; EC 2.4.1.11]
- PRKCI (100476899): protein kinase C iota type-like [K06069; EC 2.7.11.13]
- RHOQ (100477018): rho-related GTP-binding protein RhoQ [K07194]
- PPP1R3F (100477460): protein phosphatase 1 regulatory subunit 3F isoform X3 [K17453]
- MAPK9 (100477600): mitogen-activated protein kinase 9 [K04440; EC 2.7.11.24]
- IRS1 (100477645): insulin receptor substrate 1 [K16172]
- PHKG1 (100477667): phosphorylase kinase, gamma 1 (muscle) [K00871; EC 2.7.11.19]
- IRS2 (100477685): LOW QUALITY PROTEIN: insulin receptor substrate 2 [K07187]
- PRKCZ (100477838): protein kinase C zeta type-like [K06069, K18952; EC 2.7.11.13, 2.7.11.13]
- MAPK10 (100477951): mitogen-activated protein kinase 10 [K04440; EC 2.7.11.24]
- MAP2K1 (100478039): mitogen-activated protein kinase kinase 1 [K04368; EC 2.7.12.2]
- RPTOR (100478081): regulatory-associated protein of mTOR-like [K07204]
- RAPGEF1 (100478465): rap guanine nucleotide exchange factor 1-like [K06277]
- PHKG2 (100478501): phosphorylase kinase, gamma 2 (testis) [K00871; EC 2.7.11.19]
- CALML6 (100478600): calmodulin-like protein 6-like [K02183]
- CALML4 (100478732): LOW QUALITY PROTEIN: calmodulin-like protein 4 [K02183]
- GSK3B (100479224): glycogen synthase kinase 3 beta [K03083; EC 2.7.11.26]
- PIK3CA (100479294): phosphatidylinositol-4 [K00922; EC 2.7.1.153]
- PIK3CD (100479580): phosphatidylinositol-4 [K00922; EC 2.7.1.153]
- LIPE (100479605): hormone-sensitive lipase isoform X1 [K07188; EC 3.1.1.79]
- FLOT2 (100479641): flotillin-2 isoform X1 [K07192]
- PHKA1 (100479757): phosphorylase kinase, alpha 1 (muscle) [K07190]
- SOCS1 (100480183): suppressor of cytokine signaling 1-like [K04694]
- PRKAG2 (100480315): 5'-AMP-activated protein kinase subunit gamma-2 isoform X1 [K07200]
- AKT3 (100480414): v-akt murine thymoma viral oncogene homolog 3 (protein kinase B, gamma) [K04456; EC 2.7.11.1]
- G6PC1 (100480642): glucose-6-phosphatase-like [K01084; EC 3.1.3.9]
- SHC2 (100480694): SHC (Src homology 2 domain containing) transforming protein 2 [K06279, K17447]
- SHC1 (100480856): SHC (Src homology 2 domain containing) transforming protein 1 [K06279]
- PPP1R3A (100481006): protein phosphatase 1 regulatory subunit 3A [K07189]
- CALM1 (100481177): calmodulin-like [K02183]
- PRKAA2 (100481376): 5'-AMP-activated protein kinase catalytic subunit alpha-2-like [K07198; EC 2.7.11.31]
- PPP1R3B (100481384): protein phosphatase 1 regulatory subunit 3B isoform X2 [K07189]
- ELK1 (100481494): ETS domain-containing protein Elk-1-like [K04375]
- PTPN1 (100481720): protein tyrosine phosphatase, non-receptor type 1 [K05696; EC 3.1.3.48]
- G6PC3 (100482095): glucose-6-phosphatase 3-like [K01084; EC 3.1.3.9]
- MAPK8 (100482196): mitogen-activated protein kinase 8 [K04440; EC 2.7.11.24]
- RAF1 (100482255): v-raf-1 murine leukemia viral oncogene homolog 1 [K04366; EC 2.7.11.1]
- INPPL1 (100482460): inositol polyphosphate phosphatase-like 1 [K15909; EC 3.1.3.86]
- SOS1 (100482526): son of sevenless homolog 1 (Drosophila) [K03099]
- PDE3B (100482771): phosphodiesterase 3B, cGMP-inhibited [K13296; EC 3.1.4.17]
- PHKB (100482884): phosphorylase b kinase regulatory subunit beta-like [K07190]
- PPP1R3C (100482992): protein phosphatase 1 regulatory subunit 3C [K07189]
- HK3 (100483014): hexokinase 3 (white cell) [K00844; EC 2.7.1.1]
- HK1 (100483319): hexokinase-1-like [K00844; EC 2.7.1.1]
- EIF4E2 (100483338): eukaryotic translation initiation factor 4E type 2-like [K03259]
- INS (100483432): insulin-like [K04526]
- PIK3R1 (100483828): phosphatidylinositol 3-kinase regulatory subunit alpha-like [K02649]
- KRAS (100483919): GTPase KRas-like [K07827]
- 100484519: calmodulin-like [K02183]
- 100484770: calmodulin-like protein 3-like [K02183]
- RPS6KB1 (100484786): ribosomal protein S6 kinase, 70kDa, polypeptide 1 [K04688; EC 2.7.11.1]
- IRS4 (105240373): LOW QUALITY PROTEIN: insulin receptor substrate 4 [K17446]
- SH2B2 (105240494): SH2B adapter protein 2 [K07193]
- PPP1R3E (105240599): protein phosphatase 1 regulatory subunit 3E [K07189]
- PRKAR2A (105240601): cAMP-dependent protein kinase type II-alpha regulatory subunit [K04739]
- 117799706: calmodulin-alpha-like [K02183]

Compounds on the reference map, across all species:
D-Glucose; Starch; 3',5'-Cyclic AMP; Phosphatidylinositol-3,4,5-trisphosphate

Related pathways:
- Glycolysis / Gluconeogenesis; Fatty acid biosynthesis; Starch and sucrose metabolism; MAPK signaling pathway; Phosphatidylinositol signaling system; Apoptosis
